L-methionine degradation I (to L-homocysteine)

Organism: Rosa multiflora
Source: RmultifloraCyc enzyme list, placed on PMN pathways by enzyme name (computationally predicted pathway/genome database)

Reactions in order:
1. ATP + L-methionine + H2O => S-adenosyl-L-methionine + phosphate + diphosphate (EC 2.5.1.6; S-ADENMETSYN-RXN)
   enzyme: methionine adenosyltransferase, encoded by RMU_SC0020134.1_G000003, RMU_SC0007338.1_G000005, RMU_SC0007661.1_G000004, RMU_SC0002383.1_G000009, RMU_SC0009883.1_G000007, RMU_CO8429737.1_G000001
2. S-adenosyl-L-methionine + a demethylated methyl acceptor => S-adenosyl-L-homocysteine + a methylated methyl acceptor + H+ (EC 2.1.1; RXN-7605)
   no enzyme is linked to this step in the database
3. S-adenosyl-L-homocysteine + H2O => L-homocysteine + adenosine (EC 3.3.1.1; ADENOSYLHOMOCYSTEINASE-RXN)
   enzyme: adenosylhomocysteinase, encoded by RMU_SC0000883.1_G000001

Genes (7): RMU_SC0020134.1_G000003, RMU_SC0007338.1_G000005, RMU_SC0007661.1_G000004, RMU_SC0002383.1_G000009, RMU_SC0009883.1_G000007, RMU_CO8429737.1_G000001, RMU_SC0000883.1_G000001

Identifier: METHIONINE-DEG1-PWY
Pathway class: L-methionine Degradation
Evidence in the reference record: computational

Summary (from the reference record of this pathway):
In the degradation pathway shown here, L-methionine is first metabolized toS-adenosyl-L-methionine (SAM), a compound that mediates most biological methylations. In the second reaction, the S-methyl group is transferred to other acceptors in a transmethylation step. The product, S-adenosyl-L-homocysteine, is then hydrolyzed to L-homocysteine and adenosine. L-homocysteine is a branch point. In rats and humans approximately half of the homocysteine formed is remethylated back to methionine via two salvage pathways, one involving methionine synthase (EC 2.1.1.13), and the other involving betaine-homocysteine S-methyltransferase (EC 2.1.1.5) (see methionine salvage II (mammalia)). The remainder of the homocysteine is degraded further. The first step is the condensation with serine to form L-cystathionine. cystathionine γ-lyase catalyzes cleavage of the C-γ-S bond of L-cystathionine, yielding L-cysteine, 2-oxobutanoate and ammonia in a transsulfuration reaction (see cysteine biosynthesis/homocysteine degradation) [PMID 3309559, 15539209].
